Organism: Oryza alta
Source: MapMan bin assignment (PLAZA 5.0)

Genes assigned to this bin (3):
- GWHGAZTO042470
- GWHGAZTO009108
- GWHGAZTO061443

MapMan bin: RNA processing > pre-mRNA splicing > U2-type-intron-specific major spliceosome > U5 small nuclear ribonucleoprotein particle (snRNP) > protein factor (U5-15kDa/YLS8)
Identifier: 16.2.1.4.1
Parent bin: RNA processing > pre-mRNA splicing > U2-type-intron-specific major spliceosome > U5 small nuclear ribonucleoprotein particle (snRNP)
